Thiamine diphosphate biosynthesis in Actinomadura hallensis

Class: Cofactor biosynthesis. Proteins placed by automatic annotation (unreviewed entries).

Sub-pathway: 4-amino-2-methyl-5-diphosphomethylpyrimidine from 5-amino-1-(5-phospho-D-ribosyl)imidazole
Step 2 of 3: hydroxymethylpyrimidine kinase (EC 2.7.1.49); phosphooxymethylpyrimidine kinase (EC 2.7.4.7). Genes: FHX41_4263 (A0A543IJ05)
  4-amino-5-hydroxymethyl-2-methylpyrimidine + ATP = 4-amino-2-methyl-5-(phosphooxymethyl)pyrimidine + ADP + H(+) [RHEA:23096]
  4-amino-2-methyl-5-(phosphooxymethyl)pyrimidine + ATP = 4-amino-2-methyl-5-(diphosphooxymethyl)pyrimidine + ADP [RHEA:19893]

Sub-pathway: thiamine phosphate from 4-amino-2-methyl-5-diphosphomethylpyrimidine and 4-methyl-5-(2-phosphoethyl)-thiazole
Step 1 of 1: thiamine phosphate synthase (EC 2.5.1.3). Genes: thiE (FHX41_3827, A0A543IHQ4)
  2-(2-carboxy-4-methylthiazol-5-yl)ethyl phosphate + 4-amino-2-methyl-5-(diphosphooxymethyl)pyrimidine + 2 H(+) = thiamine phosphate + CO2 + diphosphate [RHEA:47848]
  4-methyl-5-(2-phosphooxyethyl)-thiazole + 4-amino-2-methyl-5-(diphosphooxymethyl)pyrimidine + H(+) = thiamine phosphate + diphosphate [RHEA:22328]
  2-[(2R,5Z)-2-carboxy-4-methylthiazol-5(2H)-ylidene]ethyl phosphate + 4-amino-2-methyl-5-(diphosphooxymethyl)pyrimidine + 2 H(+) = thiamine phosphate + CO2 + diphosphate [RHEA:47844]

Sub-pathway: thiamine diphosphate from thiamine phosphate
Step 1 of 1: thiamine-phosphate kinase (EC 2.7.4.16). Genes: thiL (FHX41_4265, A0A543IIY4)
  thiamine phosphate + ATP = thiamine diphosphate + ADP [RHEA:15913]

Not placed at a step:
Member: glycine oxidase (EC 1.4.3.19). Genes: FHX41_3830 (A0A543IHQ3)
  glycine + O2 + H2O = glyoxylate + H2O2 + NH4(+) [RHEA:11532]
Member: tRNA uracil 4-sulfurtransferase (EC 2.8.1.4). Genes: thiI (FHX41_3843, A0A543IHS6)
  [ThiI sulfur-carrier protein]-S-sulfanyl-L-cysteine + a uridine in tRNA + 2 reduced [2Fe-2S]-[ferredoxin] + ATP + H(+) = [ThiI sulfur-carrier protein]-L-cysteine + a 4-thiouridine in tRNA + 2 oxidized [2Fe-2S]-[ferredoxin] + AMP + diphosphate [RHEA:24176]
  [ThiS sulfur-carrier protein]-C-terminal Gly-Gly-AMP + S-sulfanyl-L-cysteinyl-[cysteine desulfurase] + AH2 = [ThiS sulfur-carrier protein]-C-terminal-Gly-aminoethanethioate + L-cysteinyl-[cysteine desulfurase] + A + AMP + 2 H(+) [RHEA:43340]
Member: phosphomethylpyrimidine synthase (EC 4.1.99.17). Genes: thiC (FHX41_2851, A0A543IF01)
  5-amino-1-(5-phospho-beta-D-ribosyl)imidazole + S-adenosyl-L-methionine = 4-amino-2-methyl-5-(phosphooxymethyl)pyrimidine + CO + 5'-deoxyadenosine + formate + L-methionine + 3 H(+) [RHEA:24840]
Member: thiazole synthase (EC 2.8.1.10). Genes: thiG (FHX41_3832, A0A543IHQ5)
  [ThiS sulfur-carrier protein]-C-terminal-Gly-aminoethanethioate + 2-iminoacetate + 1-deoxy-D-xylulose 5-phosphate = [ThiS sulfur-carrier protein]-C-terminal Gly-Gly + 2-[(2R,5Z)-2-carboxy-4-methylthiazol-5(2H)-ylidene]ethyl phosphate + 2 H2O + H(+) [RHEA:26297]
